Amino acid metabolism > biosynthesis > aspartate family > aspartate-derived amino acids > isoleucine > dihydroxy-acid dehydratase
Hordeum vulgare, MapMan bin assignment (PLAZA 5.0)

Identifier: 4.1.2.2.8.5
Parent bin: Amino acid metabolism > biosynthesis > aspartate family > aspartate-derived amino acids > isoleucine

Genes assigned to this bin (1):
- Horvu_MOREX_7H01G359500
